L-methionine biosynthesis via de novo pathway in Porphyromonas loveana

Class: Amino-acid biosynthesis. Proteins placed by automatic annotation (unreviewed entries).

Sub-pathway: L-homoserine from L-aspartate
Step 1 of 3: aspartate kinase (EC 2.7.2.4). Genes: C7382_1162 (A0A2U1F769)
  L-aspartate + ATP = 4-phospho-L-aspartate + ADP [RHEA:23776]
Step 2 of 3: aspartate-semialdehyde dehydrogenase (EC 1.2.1.11). Genes: asd (C7382_1044, A0A2U1FKL2)
  L-aspartate 4-semialdehyde + phosphate + NADP(+) = 4-phospho-L-aspartate + NADPH + H(+) [RHEA:24284]
